resveratrol biosynthesis

Organism: Brassica oleracea var. oleracea
Source: Boleracea_oleraceaCyc enzyme list, placed on PMN pathways by enzyme name (computationally predicted pathway/genome database)

Reaction steps:
1. 2 H+ + (E)-4-coumaroyl-CoA + H2O + 3 malonyl-CoA => 4 coenzyme A + 3 CO2 + p-coumaroyltriacetate (EC 2.3.1; RXN-7577)
   no enzyme is linked to this step in the database
2. H+ + (E)-4-coumaroyl-CoA + 2 malonyl-CoA => bis-noryangonin + 3 coenzyme A + 2 CO2 (EC 2.3.1; RXN-7575)
   enzyme: bis-noryangonin synthase, encoded by Bo4g187290, Bo7g117110
3. 3 H+ + (E)-4-coumaroyl-CoA + 3 malonyl-CoA => trans-resveratrol + 4 coenzyme A + 4 CO2 (EC 2.3.1.95; RXN-87)
   no enzyme is linked to this step in the database
4. p-coumaroyltriacetate => p-coumaroyltriacetic acid lactone + H2O (RXN-7578; spontaneous)
   follows step 1

Genes (2): Bo4g187290, Bo7g117110

Identifier: PWY-84
Pathway class: Stilbene Biosynthesis; Stilbene Phytoalexin Biosynthesis
Linked pathways: (E)-4-coumaroyl-CoA -> phenylpropanoid biosynthesis
Evidence in the reference record: computational

Summary (from the reference record of this pathway):
General background: Resveratrol (3,5,4'-trihydroxystilbene) is the major polyphenol produced in a restricted number of plant genera with Vitis, Arachis and Pinus as the prime representatives where it is formed as a general response to biotic and abiotic stress. Resveratrol has been recognized as a stilbene-type phytoalexin [PMID 8421520] [PMID 9127691] and represents a parent compound of a family of molecules such as glucosides (e.g. piceid) [PMID 12697026], methylated derivatives (e.g. pterostilbene) and oligomers (α-viniferin, ε-viniferin) [PMID 10552833] with some of them expressing a higher fungicide toxicity than resveratrol itself. The enzyme, stilbene synthase (STS), catalyzing the formation of either resveratrol from p-coumaryl-CoA and/or pinosylvin (pinosylvin metabolism) from cinnamoyl-CoA belongs to the plant specific polyketide synthases and is closely related to the chalcone synthase(s) (CHS) [PMID 2033084] [PMID 8083886]. However, and although both enzymes use the same condensation mechanism up to the tetraketide intermediate the ring closure is different leading to resveratrol via a aldol-type cyclization and decarboxylation (STS) and to naringenin chalcone by means of a Claisen-type cyclization (CHS) [PMID 11432743]. While chalcone synthase is present in most higher plants stilbene synthase has a much more resticted distribution in the plant kingdom. It has been demonstrated that CHS and STS share a high similarity on the DNA and protein level [PMID 2450022] and that the enzyme(s) activity and specificity can be altered by just a few changes on the nucleotide level [PMID 2200709] [PMID 2033084] [PMID 1400374] [PMID 8083886]. Stilbenes have been shown to possess a number of attributes that makes them a desirable compound class for genetic engineering. The introduction of stilbene synthase to plant species devoid of this enzymes leads to the formation of resveratrol [PMID 2103451] and its 3-O-glucosid (piceid) [PMID 8421520], at the same time diminishing the content of the antinutritive sinapate esters in Brassica napus [PMID 16160820] (sinapate ester biosynthesis) or enhancing the tolerance against the grapevine mold Botrytis cinera [PMID 11432907]. The often observed glucosylation of resveratrol has been discussed as protective measure to prevent molecules from enzymic oxidation and therefore extending the half-life of these compounds in the cell [PMID 12697026]. The increase or introduction of resveratrol and its derivatives in plants is highly beneficial for the human diet since stilbenes have been demonstrated to have cardioprotective effects and anticancer properties [PMID 15517885] [PMID 9127691]. About the pathway: Resveratrol is synthesized from p-coumaroyl-CoA and 3 molecules of malonyl-CoA. The enzyme stilbene (or resveratrol) synthase is not very specific and can also accept other CoA esters, aliphatic as well as aromatic ones as primers for poylyketide synthesis including substrates not being present in plants [PMID 12620343] [PMID 11432743]. It is therefore considered as one of the major generators of carbon skeleton diversity in natural products. A common observation for this type of reactions is the occurrence of derailment products such as bis-noryangonin and p-coumaroyltriacetic acid lactone. The formation of bis-noryangonin has been detected in most stilbene synthase catalyzed reactions [PMID 12620343] [PMID 11432743] and has been described as an artificial bye-product of the chalcone/stilbene synthase reaction after the addition of 2 malonyl-CoA [PMID 1155951]. However, the enzyme responsible for the catalysis of bisnoryangonin, i.e. styrylpyrone synthase has been partially purified from Equisetum arvense and demonstrated to be different from chalcone oder stilbene synthase. The enzyme also accepts with lower efficiency caffeoyl-CoA which leads to the formation of hispidin (hispidin) representing another styrylpyrone detected in this more primitive gametophyte. The formation of p-coumaroyltriacetic acid lactone is catalyzed by a novel enzyme distinct from stilbene synthase [PMID 10469148]. The enzyme converts p-coumaryl-CoA and 3 molecules of malonyl-CoA to a novel pyrone, a linear tetraketide which has been elongated but not cyclized, i.e. p-coumaroyltriacetate. The final cyclization to p-coumaryltriacetic acid lactone occurs spontaneously.
